Methylglyoxal degradation in Pseudoroseicyclus tamaricis

Class: Secondary metabolite metabolism. Proteins placed by automatic annotation (unreviewed entries).

Sub-pathway: (R)-lactate from methylglyoxal
Step 2 of 2: hydroxyacylglutathione hydrolase (EC 3.1.2.6). Genes: gloB (GZA08_02910, A0A6B2JFR5)
  an S-(2-hydroxyacyl)glutathione + H2O = a 2-hydroxy carboxylate + glutathione + H(+) [RHEA:21864]
